# Protein modification > phosphorylation > CMGC protein kinase superfamily > protein kinase (SRPK)

Organism: Chenopodium quinoa
Source: MapMan bin assignment (PLAZA 5.0)

Genes assigned to this bin (6):
- AUR62037905
- AUR62040158
- LOC110682158 (SRSF protein kinase 1-like)
- LOC110699642 (serine/threonine-protein kinase SRPK-like)
- LOC110717349 (SRSF protein kinase 3-like)
- LOC110731817 (SRSF protein kinase 2-like)

Identifier: 18.4.3.5
Parent bin: Protein modification > phosphorylation > CMGC protein kinase superfamily
